UDP-N-acetylgalactosamine biosynthesis

Organism: Zoysia japonica
Source: Plant Reactome R-ZJA-1119386; GO: UDP-N-acetylgalactosamine biosynthetic process (GO:0019277)

Inferred computationally, by protein orthology, from the curated rice pathway; names of forms and residue numbers follow that pathway's proteins.

Parent pathway: Secondary metabolism

Steps in order:

Reaction 1: Glucosamine--fructose-6-phosphate aminotransferase (isomerizing)
Inputs: Fru(6)P + L-Gln
Outputs: L-Glu + GlcN6P
Location: cytosol
Enzyme or catalyst: Zjn_sc00028.1.g03220.1.sm.mkhc, L-glutamine:D-fructose-6-phosphate transaminase (isomerizing) activity (EC 2.6.1.16)
Where:
  Fru(6)P = beta-D-fructofuranose 6-phosphate(2-)
  L-Gln = L-glutamine zwitterion
  L-Glu = L-glutamate(1-)
  GlcN6P = alpha-D-glucosamine 6-phosphate(1-)
Leads to: step 2

Reaction 2: Glucosamine-phosphate N-acetyltransferase
Inputs: Ac-CoA + GlcN6P
Outputs: CoA-SH + AcGlcN6P
Location: cytosol
Enzyme or catalyst: Homologues of glucosamine 6-phosphate N-acetyltransferase (LOC_Os09g31310.1), glucosamine 6-phosphate N-acetyltransferase activity (EC 2.3.1.4)
Where:
  Ac-CoA = acetyl-CoA(4-)
  CoA-SH = coenzyme A(4-)
  AcGlcN6P = N-acetyl-D-glucosamine 6-phosphate(2-)
  Homologues of glucosamine 6-phosphate N-acetyltransferase (LOC_Os09g31310.1) = any of Zjn_sc00022.1.g03080.1.sm.mkhc, Zjn_sc00018.1.g01890.1.am.mk
Leads to: step 3

Reaction 3: Phosphoacetylglucosamine mutase
Inputs: AcGlcN6P
Outputs: AcGlcN1P
Location: cytosol
Enzyme or catalyst: Zjn_sc00026.1.g01050.1.sm.mkhc, phosphoacetylglucosamine mutase activity (EC 5.4.2.3)
Where:
  AcGlcN1P = N-acetyl-alpha-D-glucosamine 1-phosphate(2-)

Members (4): Zjn_sc00018.1.g01890.1.am.mk, Zjn_sc00022.1.g03080.1.sm.mkhc, Zjn_sc00026.1.g01050.1.sm.mkhc, Zjn_sc00028.1.g03220.1.sm.mkhc